# Fatty acid biosynthesis - Neisseria dumasiana
KEGG pathway ndu00061
Organism: Neisseria dumasiana (Prokaryotes > Bacteria > Betaproteobacteria > Neisseria)
The steps and any description are KEGG's general ones. This genome's genes are matched to them by orthology.
Class: Metabolism > Lipid metabolism

Fatty acid biosynthesis, elongation (module M00083, complete in this genome):
1) Acetyl-[acyl-carrier protein] + Malonyl-[acyl-carrier protein] => Acetoacetyl-[acp]. Acetyl-[acyl-carrier protein] + Malonyl-[acyl-carrier protein] <=> Acetoacetyl-[acp] + CO2 + Acyl-carrier protein (R04355, EC 2.3.1.179, 2.3.1.41). Catalysed by 3-oxoacyl-[acyl-carrier-protein] synthase I: LVJ88_04665; 3-oxoacyl-[acyl-carrier-protein] synthase II: LVJ88_05215, fabF (LVJ88_10905).
2) Acetoacetyl-[acp] <=> (3R)-3-Hydroxybutanoyl-[acyl-carrier protein]. (3R)-3-Hydroxybutanoyl-[acyl-carrier protein] + NADP+ <=> Acetoacetyl-[acp] + NADPH + H+ (R04533, EC 1.1.1.100). Catalysed by 3-oxoacyl-[acyl-carrier protein] reductase: fabG (LVJ88_03285), fabG (LVJ88_05210).
3) (3R)-3-Hydroxybutanoyl-[acyl-carrier protein] <=> But-2-enoyl-[acyl-carrier protein]. (3R)-3-Hydroxybutanoyl-[acyl-carrier protein] <=> But-2-enoyl-[acyl-carrier protein] + H2O (R04428, EC 4.2.1.59). Catalysed by 3-hydroxyacyl-[acyl-carrier-protein] dehydratase: fabZ (LVJ88_00890).
4) But-2-enoyl-[acyl-carrier protein] <=> Butyryl-[acp]. Butyryl-[acp] + NAD+ <=> But-2-enoyl-[acyl-carrier protein] + NADH + H+ (R04429, EC 1.3.1.9). Catalysed by enoyl-[acyl-carrier protein] reductase I: fabI (LVJ88_02590). Alternatively: Butyryl-[acp] + NADP+ <=> But-2-enoyl-[acyl-carrier protein] + NADPH + H+ (R04430, EC 1.3.1.10). Catalysed by enoyl-[acyl-carrier protein] reductase I: fabI.
5) Butyryl-[acp] + Malonyl-[acyl-carrier protein] => 3-Oxohexanoyl-[acp]. Butyryl-[acp] + Malonyl-[acyl-carrier protein] <=> 3-Oxohexanoyl-[acp] + CO2 + Acyl-carrier protein (R04952, EC 2.3.1.179, 2.3.1.41). Catalysed by 3-oxoacyl-[acyl-carrier-protein] synthase I: LVJ88_04665; 3-oxoacyl-[acyl-carrier-protein] synthase II: LVJ88_05215, fabF.
6) 3-Oxohexanoyl-[acp] <=> (3R)-3-Hydroxyhexanoyl-[acyl-carrier protein]. (3R)-3-Hydroxyhexanoyl-[acyl-carrier protein] + NADP+ <=> 3-Oxohexanoyl-[acp] + NADPH + H+ (R04953, EC 1.1.1.100). Catalysed by 3-oxoacyl-[acyl-carrier protein] reductase: fabG.
7) (3R)-3-Hydroxyhexanoyl-[acyl-carrier protein] <=> trans-Hex-2-enoyl-[acp]. (3R)-3-Hydroxyhexanoyl-[acyl-carrier protein] <=> trans-Hex-2-enoyl-[acp] + H2O (R04954, EC 4.2.1.59). Catalysed by 3-hydroxyacyl-[acyl-carrier-protein] dehydratase: fabZ.
8) trans-Hex-2-enoyl-[acp] <=> Hexanoyl-[acp]. Hexanoyl-[acp] + NAD+ <=> trans-Hex-2-enoyl-[acp] + NADH + H+ (R04955, EC 1.3.1.9). Catalysed by enoyl-[acyl-carrier protein] reductase I: fabI. Alternatively: Hexanoyl-[acp] + NADP+ <=> trans-Hex-2-enoyl-[acp] + NADPH + H+ (R04956, EC 1.3.1.10). Catalysed by enoyl-[acyl-carrier protein] reductase I: fabI.
9) Hexanoyl-[acp] + Malonyl-[acyl-carrier protein] => 3-Oxooctanoyl-[acp]. Hexanoyl-[acp] + Malonyl-[acyl-carrier protein] <=> 3-Oxooctanoyl-[acp] + CO2 + Acyl-carrier protein (R04957, EC 2.3.1.179, 2.3.1.41). Catalysed by 3-oxoacyl-[acyl-carrier-protein] synthase I: LVJ88_04665; 3-oxoacyl-[acyl-carrier-protein] synthase II: LVJ88_05215, fabF.
10) 3-Oxooctanoyl-[acp] <=> (3R)-3-Hydroxyoctanoyl-[acyl-carrier protein]. (3R)-3-Hydroxyoctanoyl-[acyl-carrier protein] + NADP+ <=> 3-Oxooctanoyl-[acp] + NADPH + H+ (R04536, EC 1.1.1.100). Catalysed by 3-oxoacyl-[acyl-carrier protein] reductase: fabG.
11) (3R)-3-Hydroxyoctanoyl-[acyl-carrier protein] <=> trans-Oct-2-enoyl-[acp]. (3R)-3-Hydroxyoctanoyl-[acyl-carrier protein] <=> trans-Oct-2-enoyl-[acp] + H2O (R04537, EC 4.2.1.59). Catalysed by 3-hydroxyacyl-[acyl-carrier-protein] dehydratase: fabZ.
12) trans-Oct-2-enoyl-[acp] <=> Octanoyl-[acp]. Octanoyl-[acp] + NAD+ <=> trans-Oct-2-enoyl-[acp] + NADH + H+ (R04958, EC 1.3.1.9). Catalysed by enoyl-[acyl-carrier protein] reductase I: fabI. Alternatively: Octanoyl-[acp] + NADP+ <=> trans-Oct-2-enoyl-[acp] + NADPH + H+ (R04959, EC 1.3.1.10). Catalysed by enoyl-[acyl-carrier protein] reductase I: fabI.
13) Octanoyl-[acp] + Malonyl-[acyl-carrier protein] => 3-Oxodecanoyl-[acp]. Octanoyl-[acp] + Malonyl-[acyl-carrier protein] <=> 3-Oxodecanoyl-[acp] + CO2 + Acyl-carrier protein (R04960, EC 2.3.1.179, 2.3.1.41). Catalysed by 3-oxoacyl-[acyl-carrier-protein] synthase I: LVJ88_04665; 3-oxoacyl-[acyl-carrier-protein] synthase II: LVJ88_05215, fabF.
14) 3-Oxodecanoyl-[acp] <=> (3R)-3-Hydroxydecanoyl-[acyl-carrier protein]. (3R)-3-Hydroxydecanoyl-[acyl-carrier protein] + NADP+ <=> 3-Oxodecanoyl-[acp] + NADPH (R04534, EC 1.1.1.100). Catalysed by 3-oxoacyl-[acyl-carrier protein] reductase: fabG.
15) (3R)-3-Hydroxydecanoyl-[acyl-carrier protein] <=> trans-Dec-2-enoyl-[acp]. (3R)-3-Hydroxydecanoyl-[acyl-carrier protein] <=> trans-Dec-2-enoyl-[acp] + H2O (R04535, EC 4.2.1.59). Catalysed by 3-hydroxyacyl-[acyl-carrier-protein] dehydratase: fabZ.
16) trans-Dec-2-enoyl-[acp] <=> Decanoyl-[acp]. Decanoyl-[acp] + NAD+ <=> trans-Dec-2-enoyl-[acp] + NADH + H+ (R04961, EC 1.3.1.9). Catalysed by enoyl-[acyl-carrier protein] reductase I: fabI. Alternatively: Decanoyl-[acp] + NADP+ <=> trans-Dec-2-enoyl-[acp] + NADPH + H+ (R04962, EC 1.3.1.10). Catalysed by enoyl-[acyl-carrier protein] reductase I: fabI.
17) Decanoyl-[acp] + Malonyl-[acyl-carrier protein] => 3-Oxododecanoyl-[acp]. Decanoyl-[acp] + Malonyl-[acyl-carrier protein] <=> 3-Oxododecanoyl-[acp] + CO2 + Acyl-carrier protein (R04963, EC 2.3.1.179, 2.3.1.41). Catalysed by 3-oxoacyl-[acyl-carrier-protein] synthase I: LVJ88_04665; 3-oxoacyl-[acyl-carrier-protein] synthase II: LVJ88_05215, fabF.
18) 3-Oxododecanoyl-[acp] <=> (3R)-3-Hydroxydodecanoyl-[acyl-carrier protein]. (3R)-3-Hydroxydodecanoyl-[acyl-carrier protein] + NADP+ <=> 3-Oxododecanoyl-[acp] + NADPH + H+ (R04964, EC 1.1.1.100). Catalysed by 3-oxoacyl-[acyl-carrier protein] reductase: fabG.
19) (3R)-3-Hydroxydodecanoyl-[acyl-carrier protein] <=> trans-Dodec-2-enoyl-[acp]. (3R)-3-Hydroxydodecanoyl-[acyl-carrier protein] <=> trans-Dodec-2-enoyl-[acp] + H2O (R04965, EC 4.2.1.59). Catalysed by 3-hydroxyacyl-[acyl-carrier-protein] dehydratase: fabZ.
20) trans-Dodec-2-enoyl-[acp] <=> Dodecanoyl-[acyl-carrier protein]. Dodecanoyl-[acyl-carrier protein] + NAD+ <=> trans-Dodec-2-enoyl-[acp] + NADH + H+ (R04724, EC 1.3.1.9). Catalysed by enoyl-[acyl-carrier protein] reductase I: fabI. Alternatively: Dodecanoyl-[acyl-carrier protein] + NADP+ <=> trans-Dodec-2-enoyl-[acp] + NADPH + H+ (R04725, EC 1.3.1.10). Catalysed by enoyl-[acyl-carrier protein] reductase I: fabI.
21) Dodecanoyl-[acyl-carrier protein] + Malonyl-[acyl-carrier protein] => 3-Oxotetradecanoyl-[acp]. Dodecanoyl-[acyl-carrier protein] + Malonyl-[acyl-carrier protein] <=> 3-Oxotetradecanoyl-[acp] + CO2 + Acyl-carrier protein (R04726, EC 2.3.1.179, 2.3.1.41). Catalysed by 3-oxoacyl-[acyl-carrier-protein] synthase I: LVJ88_04665; 3-oxoacyl-[acyl-carrier-protein] synthase II: LVJ88_05215, fabF.
22) 3-Oxotetradecanoyl-[acp] <=> (3R)-3-Hydroxytetradecanoyl-[acyl-carrier protein]. (3R)-3-Hydroxytetradecanoyl-[acyl-carrier protein] + NADP+ <=> 3-Oxotetradecanoyl-[acp] + NADPH + H+ (R04566, EC 1.1.1.100). Catalysed by 3-oxoacyl-[acyl-carrier protein] reductase: fabG.
23) (3R)-3-Hydroxytetradecanoyl-[acyl-carrier protein] <=> trans-Tetradec-2-enoyl-[acp]. (3R)-3-Hydroxytetradecanoyl-[acyl-carrier protein] <=> trans-Tetradec-2-enoyl-[acp] + H2O (R04568, EC 4.2.1.59). Catalysed by 3-hydroxyacyl-[acyl-carrier-protein] dehydratase: fabZ.
24) trans-Tetradec-2-enoyl-[acp] <=> Tetradecanoyl-[acp]. Tetradecanoyl-[acp] + NAD+ <=> trans-Tetradec-2-enoyl-[acp] + NADH + H+ (R04966, EC 1.3.1.9). Catalysed by enoyl-[acyl-carrier protein] reductase I: fabI. Alternatively: Tetradecanoyl-[acp] + NADP+ <=> trans-Tetradec-2-enoyl-[acp] + NADPH + H+ (R04967, EC 1.3.1.10). Catalysed by enoyl-[acyl-carrier protein] reductase I: fabI.
25) Tetradecanoyl-[acp] + Malonyl-[acyl-carrier protein] => 3-Oxohexadecanoyl-[acp]. Tetradecanoyl-[acp] + Malonyl-[acyl-carrier protein] <=> 3-Oxohexadecanoyl-[acp] + CO2 + Acyl-carrier protein (R04968, EC 2.3.1.179, 2.3.1.41). Catalysed by 3-oxoacyl-[acyl-carrier-protein] synthase I: LVJ88_04665; 3-oxoacyl-[acyl-carrier-protein] synthase II: LVJ88_05215, fabF.
26) 3-Oxohexadecanoyl-[acp] <=> (3R)-3-Hydroxypalmitoyl-[acyl-carrier protein]. (3R)-3-Hydroxypalmitoyl-[acyl-carrier protein] + NADP+ <=> 3-Oxohexadecanoyl-[acp] + NADPH + H+ (R04543, EC 1.1.1.100). Catalysed by 3-oxoacyl-[acyl-carrier protein] reductase: fabG.
27) (3R)-3-Hydroxypalmitoyl-[acyl-carrier protein] <=> trans-Hexadec-2-enoyl-[acp]. (3R)-3-Hydroxypalmitoyl-[acyl-carrier protein] <=> trans-Hexadec-2-enoyl-[acp] + H2O (R04544, EC 4.2.1.59). Catalysed by 3-hydroxyacyl-[acyl-carrier-protein] dehydratase: fabZ.
28) trans-Hexadec-2-enoyl-[acp] <=> Hexadecanoyl-[acp]. Hexadecanoyl-[acp] + NAD+ <=> trans-Hexadec-2-enoyl-[acp] + NADH + H+ (R04969, EC 1.3.1.9). Catalysed by enoyl-[acyl-carrier protein] reductase I: fabI. Alternatively: Hexadecanoyl-[acp] + NADP+ <=> trans-Hexadec-2-enoyl-[acp] + NADPH + H+ (R04970, EC 1.3.1.10). Catalysed by enoyl-[acyl-carrier protein] reductase I: fabI.

Fatty acid biosynthesis, initiation (module M00082, complete in this genome):
1) Acetyl-CoA <=> Malonyl-CoA. ATP + Acetyl-CoA + HCO3- <=> ADP + Orthophosphate + Malonyl-CoA (R00742, EC 6.4.1.2). Catalysed by acetyl-CoA carboxylase, biotin carboxylase subunit: accC (LVJ88_00445); acetyl-CoA carboxylase carboxyl transferase subunit alpha: LVJ88_04145; acetyl-CoA carboxylase carboxyl transferase subunit beta: accD (LVJ88_10390); acetyl-CoA carboxylase biotin carboxyl carrier protein: accB (LVJ88_00450).
2) Malonyl-CoA => Malonyl-[acyl-carrier protein]. Malonyl-CoA + Acyl-carrier protein <=> CoA + Malonyl-[acyl-carrier protein] (R01626, EC 2.3.1.39). Catalysed by [acyl-carrier-protein] S-malonyltransferase: fabD (LVJ88_02475).
3) From the substrate of step 1: Acetyl-CoA => Acetyl-[acyl-carrier protein]. Reaction R01624. No gene is listed for this step.
4) Acetyl-[acyl-carrier protein] + Malonyl-[acyl-carrier protein] => Acetoacetyl-[acp]. Reaction R04355 (LVJ88_04665, LVJ88_05215, fabF), as in step 1 of module M00083.
* Alternative to steps 3-4: Acetyl-CoA + Malonyl-[acyl-carrier protein] => Acetoacetyl-[acp]. Acetyl-CoA + Malonyl-[acyl-carrier protein] <=> Acetoacetyl-[acp] + CoA + CO2 (R10707, EC 2.3.1.180). Catalysed by 3-oxoacyl-[acyl-carrier-protein] synthase III: LVJ88_02485.

Further reactions:
* Hexadecanoic acid => Palmitoyl-CoA. ATP + Hexadecanoic acid + CoA <=> AMP + Palmitoyl-CoA + Diphosphate (R01280, EC 6.2.1.3). Catalysed by long-chain-fatty-acid---CoA ligase: LVJ88_03620.
* Acyl-[acyl-carrier protein] + Malonyl-[acyl-carrier protein] => 3-Oxoacyl-[acyl-carrier protein]. Acyl-[acyl-carrier protein] + Malonyl-[acyl-carrier protein] <=> 3-Oxoacyl-[acyl-carrier protein] + CO2 + Acyl-carrier protein (R02768, EC 2.3.1.179, 2.3.1.41). Catalysed by 3-oxoacyl-[acyl-carrier-protein] synthase I: LVJ88_04665; 3-oxoacyl-[acyl-carrier-protein] synthase II: LVJ88_05215, fabF.
* 3-Oxoacyl-[acyl-carrier protein] <=> (3R)-3-Hydroxyacyl-[acyl-carrier protein]. (3R)-3-Hydroxyacyl-[acyl-carrier protein] + NADP+ <=> 3-Oxoacyl-[acyl-carrier protein] + NADPH + H+ (R02767, EC 1.1.1.100). Catalysed by 3-oxoacyl-[acyl-carrier protein] reductase: fabG.
* (3R)-3-Hydroxyacyl-[acyl-carrier protein] <=> trans-2,3-Dehydroacyl-[acyl-carrier protein]. (3R)-3-Hydroxyacyl-[acyl-carrier protein] <=> trans-2,3-Dehydroacyl-[acyl-carrier protein] + H2O (R10208, EC 4.2.1.59). Catalysed by 3-hydroxyacyl-[acyl-carrier-protein] dehydratase: fabZ.
* trans-2,3-Dehydroacyl-[acyl-carrier protein] <=> Acyl-[acyl-carrier protein]. Acyl-[acyl-carrier protein] + NAD+ <=> trans-2,3-Dehydroacyl-[acyl-carrier protein] + NADH + H+ (R01403, EC 1.3.1.9). Catalysed by enoyl-[acyl-carrier protein] reductase I: fabI.
* trans-2,3-Dehydroacyl-[acyl-carrier protein] <=> Acyl-[acyl-carrier protein]. Acyl-[acyl-carrier protein] + NADP+ <=> trans-2,3-Dehydroacyl-[acyl-carrier protein] + NADPH + H+ (R01404, EC 1.3.1.10). Catalysed by enoyl-[acyl-carrier protein] reductase I: fabI.
* Hexadecanoyl-[acp] + Malonyl-[acyl-carrier protein] => 3-Oxostearoyl-[acp]. Hexadecanoyl-[acp] + Malonyl-[acyl-carrier protein] <=> 3-Oxostearoyl-[acp] + Acyl-carrier protein + CO2 (R07762, EC 2.3.1.179, 2.3.1.41). Catalysed by 3-oxoacyl-[acyl-carrier-protein] synthase I: LVJ88_04665; 3-oxoacyl-[acyl-carrier-protein] synthase II: LVJ88_05215, fabF.
* 3-Oxostearoyl-[acp] <=> (3R)-3-Hydroxyoctadecanoyl-[acyl-carrier protein]. 3-Oxostearoyl-[acp] + NADPH + H+ <=> (3R)-3-Hydroxyoctadecanoyl-[acyl-carrier protein] + NADP+ (R07763, EC 1.1.1.100). Catalysed by 3-oxoacyl-[acyl-carrier protein] reductase: fabG.
* (3R)-3-Hydroxyoctadecanoyl-[acyl-carrier protein] <=> (2E)-Octadecenoyl-[acp]. (3R)-3-Hydroxyoctadecanoyl-[acyl-carrier protein] <=> (2E)-Octadecenoyl-[acp] + H2O (R07764, EC 2.3.1.-, 4.2.1.-). Catalysed by 3-hydroxyacyl-[acyl-carrier-protein] dehydratase: fabZ.
* (2E)-Octadecenoyl-[acp] <=> Octadecanoyl-[acyl-carrier protein]. (2E)-Octadecenoyl-[acp] + NADH + H+ <=> Octadecanoyl-[acyl-carrier protein] + NAD+ (R07765, EC 1.3.1.9). Catalysed by enoyl-[acyl-carrier protein] reductase I: fabI.
* Long-chain fatty acid => Long-chain acyl-CoA. ATP + Long-chain fatty acid + CoA <=> AMP + Diphosphate + Long-chain acyl-CoA (R00390, EC 6.2.1.3). Catalysed by long-chain-fatty-acid---CoA ligase: LVJ88_03620.

Other genes on the map:
* LVJ88_06535: acyl carrier protein [K02078]
* LVJ88_06540: phosphopantetheine-binding protein [K02078]
* acpP (LVJ88_10910): acyl carrier protein [K02078]

Modules complete in this genome:
* beta-Oxidation, acyl-CoA synthesis (M00086)
* Fatty acid biosynthesis, initiation (M00082)
* Fatty acid biosynthesis, elongation (M00083)
